# Lipoic acid metabolism - Sphingomonas glaciei
KEGG pathway sglc00785
Organism: Sphingomonas glaciei (Prokaryotes > Bacteria > Alphaproteobacteria > Sphingomonas)
The steps and any description are KEGG's general ones. This genome's genes are matched to them by orthology.
Class: Metabolism > Metabolism of cofactors and vitamins

Pyruvate oxidation, pyruvate => acetyl-CoA (module M00307, complete in this genome):
Step 1: Pyruvate + Thiamin diphosphate => 2-(alpha-Hydroxyethyl)thiamine diphosphate. Pyruvate + Thiamin diphosphate <=> 2-(alpha-Hydroxyethyl)thiamine diphosphate + CO2 (R00014, EC 1.2.4.1). Catalysed by pyruvate dehydrogenase E1 component subunit alpha: pdhA (M1K48_04135); pyruvate dehydrogenase E1 component subunit beta: M1K48_04130; pyruvate dehydrogenase E1 component: M1K48_05790.
Step 2: 2-(alpha-Hydroxyethyl)thiamine diphosphate + Enzyme N6-(lipoyl)lysine <=> [Dihydrolipoyllysine-residue acetyltransferase] S-acetyldihydrolipoyllysine + Thiamin diphosphate (R03270, EC 1.2.4.1). Catalysed by pyruvate dehydrogenase E1 component subunit alpha: pdhA; pyruvate dehydrogenase E1 component subunit beta: M1K48_04130; pyruvate dehydrogenase E1 component: M1K48_05790.
Step 3: [Dihydrolipoyllysine-residue acetyltransferase] S-acetyldihydrolipoyllysine => Acetyl-CoA + Enzyme N6-(dihydrolipoyl)lysine. Acetyl-CoA + Enzyme N6-(dihydrolipoyl)lysine <=> CoA + [Dihydrolipoyllysine-residue acetyltransferase] S-acetyldihydrolipoyllysine (R02569, EC 2.3.1.12). Catalysed by pyruvate dehydrogenase E2 component (dihydrolipoyllysine-residue acetyltransferase): M1K48_13425.
  Alternative to steps 1-3: Pyruvate => Acetyl-CoA. Pyruvate + CoA + NAD+ <=> Acetyl-CoA + CO2 + NADH + H+ (R00209, EC 1.2.1.104). Catalysed by pyruvate dehydrogenase E1 component subunit alpha: pdhA; pyruvate dehydrogenase E1 component subunit beta: M1K48_04130; pyruvate dehydrogenase E1 component: M1K48_05790; dihydrolipoyl dehydrogenase: lpdA (M1K48_12915), lpdA (M1K48_13435); pyruvate dehydrogenase E2 component (dihydrolipoyllysine-residue acetyltransferase): M1K48_13425.
Step 4: Enzyme N6-(dihydrolipoyl)lysine <=> Enzyme N6-(lipoyl)lysine. Enzyme N6-(dihydrolipoyl)lysine + NAD+ <=> Enzyme N6-(lipoyl)lysine + NADH + H+ (R07618, EC 1.8.1.4). Catalysed by dihydrolipoyl dehydrogenase: lpdA.

Lipoic acid biosynthesis, plants and bacteria, octanoyl-ACP => dihydrolipoyl-E2/H (module M00881, complete in this genome):
Step 1: Octanoyl-[acp] => [Lipoyl-carrier protein E2]-N6-octanoyl-L-lysine. Octanoyl-[acp] + Lipoyl-carrier protein E2 <=> [Lipoyl-carrier protein E2]-N6-octanoyl-L-lysine + Acyl-carrier protein (R12427, EC 2.3.1.181). Catalysed by lipoyl(octanoyl) transferase: lipB (M1K48_06505).
Step 2: [Lipoyl-carrier protein E2]-N6-octanoyl-L-lysine => Enzyme N6-(dihydrolipoyl)lysine. [Lipoyl-carrier protein E2]-N6-octanoyl-L-lysine + [Fe-S] cluster scaffold protein carrying a [4Fe-4S]2+ cluster + 2 S-Adenosyl-L-methionine + 2 Reduced [2Fe-2S] ferredoxin + 8 H+ <=> Enzyme N6-(dihydrolipoyl)lysine + [Fe-S] cluster scaffold protein + 2 Hydrogen sulfide + 4 Fe2+ + 2 L-Methionine + 2 5'-Deoxyadenosine + 2 Oxidized [2Fe-2S] ferredoxin (R12423, EC 2.8.1.8). Catalysed by lipoyl synthase: lipA (M1K48_03325).
Step 3: From the substrate of step 1: Octanoyl-[acp] => [Glycine cleavage system H]-N6-octanoyl-L-lysine. Octanoyl-[acp] + Glycine cleavage system H <=> [Glycine cleavage system H]-N6-octanoyl-L-lysine + Acyl-carrier protein (R12428, EC 2.3.1.181). Catalysed by lipoyl(octanoyl) transferase: lipB.
Step 4: [Glycine cleavage system H]-N6-octanoyl-L-lysine => Dihydrolipoylprotein. [Glycine cleavage system H]-N6-octanoyl-L-lysine + [Fe-S] cluster scaffold protein carrying a [4Fe-4S]2+ cluster + 2 S-Adenosyl-L-methionine + 2 Reduced [2Fe-2S] ferredoxin + 8 H+ <=> Dihydrolipoylprotein + [Fe-S] cluster scaffold protein + 2 Hydrogen sulfide + 4 Fe2+ + 2 L-Methionine + 2 5'-Deoxyadenosine + 2 Oxidized [2Fe-2S] ferredoxin (R12424, EC 2.8.1.8). Catalysed by lipoyl synthase: lipA.

Glycine cleavage system (module M00621, complete in this genome):
Step 1: Glycine + Lipoylprotein <=> [Protein]-S8-aminomethyldihydrolipoyllysine + CO2 (R03425, EC 1.4.4.2). Catalysed by glycine cleavage system P protein (glycine dehydrogenase) subunit 1: gcvPA (M1K48_14085); glycine cleavage system P protein (glycine dehydrogenase) subunit 2: gcvPB (M1K48_14090).
Step 2: [Protein]-S8-aminomethyldihydrolipoyllysine + Tetrahydrofolate <=> Dihydrolipoylprotein + 5,10-Methylenetetrahydrofolate + Ammonia (R04125, EC 2.1.2.10). Catalysed by glycine cleavage system T protein (aminomethyltransferase): gcvT (M1K48_14070).
Step 3: Dihydrolipoylprotein <=> Lipoylprotein. Dihydrolipoylprotein + NAD+ <=> Lipoylprotein + NADH + H+ (R03815, EC 1.8.1.4). Catalysed by dihydrolipoyl dehydrogenase: lpdA.
Step 4: From the substrate of step 2: Glycine + Tetrahydrofolate => Ammonia + 5,10-Methylenetetrahydrofolate. Glycine + Tetrahydrofolate + NAD+ <=> 5,10-Methylenetetrahydrofolate + Ammonia + CO2 + NADH + H+ (R01221, EC 1.4.1.27). Catalysed by glycine cleavage system P protein (glycine dehydrogenase) subunit 1: gcvPA; glycine cleavage system P protein (glycine dehydrogenase) subunit 2: gcvPB; dihydrolipoyl dehydrogenase: lpdA; glycine cleavage system T protein (aminomethyltransferase): gcvT; glycine cleavage system H protein: gcvH (M1K48_14075).

Further reactions:
  Links Enzyme N6-(dihydrolipoyl)lysine + 2-Methylpropanoyl-CoA and [Dihydrolipoyllysine-residue (2-methylpropanoyl)transferase] S-(2-methylpropanoyl)dihydrolipoyllysine. 2-Methylpropanoyl-CoA + Enzyme N6-(dihydrolipoyl)lysine <=> CoA + [Dihydrolipoyllysine-residue (2-methylpropanoyl)transferase] S-(2-methylpropanoyl)dihydrolipoyllysine (R02662, EC 2.3.1.168). Catalysed by 2-oxoisovalerate dehydrogenase E2 component (dihydrolipoyl transacylase): M1K48_05770.
  Links Enzyme N6-(dihydrolipoyl)lysine + (S)-2-Methylbutanoyl-CoA and [Dihydrolipoyllysine-residue (2-methylpropanoyl)transferase] S-(2-methylbutanoyl)dihydrolipoyllysine. (S)-2-Methylbutanoyl-CoA + Enzyme N6-(dihydrolipoyl)lysine <=> CoA + [Dihydrolipoyllysine-residue (2-methylpropanoyl)transferase] S-(2-methylbutanoyl)dihydrolipoyllysine (R03174, EC 2.3.1.168). Catalysed by 2-oxoisovalerate dehydrogenase E2 component (dihydrolipoyl transacylase): M1K48_05770.
  Links Enzyme N6-(dihydrolipoyl)lysine + 3-Methylbutanoyl-CoA and [Dihydrolipoyllysine-residue (2-methylpropanoyl)transferase] S-(3-methylbutanoyl)dihydrolipoyllysine. 3-Methylbutanoyl-CoA + Enzyme N6-(dihydrolipoyl)lysine <=> CoA + [Dihydrolipoyllysine-residue (2-methylpropanoyl)transferase] S-(3-methylbutanoyl)dihydrolipoyllysine (R04097, EC 2.3.1.168). Catalysed by 2-oxoisovalerate dehydrogenase E2 component (dihydrolipoyl transacylase): M1K48_05770.
  2-Oxoglutarate + Thiamin diphosphate => 3-Carboxy-1-hydroxypropyl-ThPP. 2-Oxoglutarate + Thiamin diphosphate <=> 3-Carboxy-1-hydroxypropyl-ThPP + CO2 (R00621, EC 1.2.4.2). Catalysed by 2-oxoglutarate dehydrogenase E1 component: M1K48_12905.
  3-Carboxy-1-hydroxypropyl-ThPP + Enzyme N6-(lipoyl)lysine <=> [Dihydrolipoyllysine-residue succinyltransferase] S-succinyldihydrolipoyllysine + Thiamin diphosphate (R03316, EC 1.2.4.2). Catalysed by 2-oxoglutarate dehydrogenase E1 component: M1K48_12905.
  Links Thiamin diphosphate + 3-Methyl-2-oxobutanoic acid and 2-Methyl-1-hydroxypropyl-ThPP. 3-Methyl-2-oxobutanoic acid + Thiamin diphosphate <=> 2-Methyl-1-hydroxypropyl-ThPP + CO2 (R07599, EC 1.2.4.4). Catalysed by 2-oxoisovalerate dehydrogenase E1 component subunit alpha: M1K48_05760; 2-oxoisovalerate dehydrogenase E1 component subunit beta: M1K48_05765; 2-oxoisovalerate dehydrogenase E1 component: M1K48_01775.
  Links 2-Methyl-1-hydroxypropyl-ThPP + Enzyme N6-(lipoyl)lysine and Thiamin diphosphate + [Dihydrolipoyllysine-residue (2-methylpropanoyl)transferase] S-(2-methylpropanoyl)dihydrolipoyllysine. 2-Methyl-1-hydroxypropyl-ThPP + Enzyme N6-(lipoyl)lysine <=> [Dihydrolipoyllysine-residue (2-methylpropanoyl)transferase] S-(2-methylpropanoyl)dihydrolipoyllysine + Thiamin diphosphate (R07600, EC 1.2.4.4). Catalysed by 2-oxoisovalerate dehydrogenase E1 component subunit alpha: M1K48_05760; 2-oxoisovalerate dehydrogenase E1 component subunit beta: M1K48_05765; 2-oxoisovalerate dehydrogenase E1 component: M1K48_01775.
  Links Thiamin diphosphate + 4-Methyl-2-oxopentanoate and 3-Methyl-1-hydroxybutyl-ThPP. 4-Methyl-2-oxopentanoate + Thiamin diphosphate <=> 3-Methyl-1-hydroxybutyl-ThPP + CO2 (R07601, EC 1.2.4.4). Catalysed by 2-oxoisovalerate dehydrogenase E1 component subunit alpha: M1K48_05760; 2-oxoisovalerate dehydrogenase E1 component subunit beta: M1K48_05765; 2-oxoisovalerate dehydrogenase E1 component: M1K48_01775.
  Links 3-Methyl-1-hydroxybutyl-ThPP + Enzyme N6-(lipoyl)lysine and Thiamin diphosphate + [Dihydrolipoyllysine-residue (2-methylpropanoyl)transferase] S-(3-methylbutanoyl)dihydrolipoyllysine. 3-Methyl-1-hydroxybutyl-ThPP + Enzyme N6-(lipoyl)lysine <=> [Dihydrolipoyllysine-residue (2-methylpropanoyl)transferase] S-(3-methylbutanoyl)dihydrolipoyllysine + Thiamin diphosphate (R07602, EC 1.2.4.4). Catalysed by 2-oxoisovalerate dehydrogenase E1 component subunit alpha: M1K48_05760; 2-oxoisovalerate dehydrogenase E1 component subunit beta: M1K48_05765; 2-oxoisovalerate dehydrogenase E1 component: M1K48_01775.
  Links Thiamin diphosphate + (S)-3-Methyl-2-oxopentanoic acid and 2-Methyl-1-hydroxybutyl-ThPP. (S)-3-Methyl-2-oxopentanoic acid + Thiamin diphosphate <=> 2-Methyl-1-hydroxybutyl-ThPP + CO2 (R07603, EC 1.2.4.4). Catalysed by 2-oxoisovalerate dehydrogenase E1 component subunit alpha: M1K48_05760; 2-oxoisovalerate dehydrogenase E1 component subunit beta: M1K48_05765; 2-oxoisovalerate dehydrogenase E1 component: M1K48_01775.
  Links 2-Methyl-1-hydroxybutyl-ThPP + Enzyme N6-(lipoyl)lysine and Thiamin diphosphate + [Dihydrolipoyllysine-residue (2-methylpropanoyl)transferase] S-(2-methylbutanoyl)dihydrolipoyllysine. 2-Methyl-1-hydroxybutyl-ThPP + Enzyme N6-(lipoyl)lysine <=> [Dihydrolipoyllysine-residue (2-methylpropanoyl)transferase] S-(2-methylbutanoyl)dihydrolipoyllysine + Thiamin diphosphate (R07604, EC 1.2.4.4). Catalysed by 2-oxoisovalerate dehydrogenase E1 component subunit alpha: M1K48_05760; 2-oxoisovalerate dehydrogenase E1 component subunit beta: M1K48_05765; 2-oxoisovalerate dehydrogenase E1 component: M1K48_01775.
  [Dihydrolipoyllysine-residue succinyltransferase] S-glutaryldihydrolipoyllysine => Enzyme N6-(dihydrolipoyl)lysine + Glutaryl-CoA. Glutaryl-CoA + Enzyme N6-(dihydrolipoyl)lysine <=> CoA + [Dihydrolipoyllysine-residue succinyltransferase] S-glutaryldihydrolipoyllysine (R02571, EC 2.3.1.61). Catalysed by 2-oxoglutarate dehydrogenase E2 component (dihydrolipoamide succinyltransferase): M1K48_01780, odhB (M1K48_12910).
  [Dihydrolipoyllysine-residue succinyltransferase] S-succinyldihydrolipoyllysine => Succinyl-CoA + Enzyme N6-(dihydrolipoyl)lysine. Succinyl-CoA + Enzyme N6-(dihydrolipoyl)lysine <=> CoA + [Dihydrolipoyllysine-residue succinyltransferase] S-succinyldihydrolipoyllysine (R02570, EC 2.3.1.61). Catalysed by 2-oxoglutarate dehydrogenase E2 component (dihydrolipoamide succinyltransferase): M1K48_01780, odhB.

Modules complete in this genome:
  Glycine cleavage system (M00621)
  Pyruvate oxidation, pyruvate => acetyl-CoA (M00307)
  Lipoic acid biosynthesis, plants and bacteria, octanoyl-ACP => dihydrolipoyl-E2/H (M00881)
